A KEGG organism pathway
Organism: Dissulfurispira thermophila (Prokaryotes > Bacteria > Nitrospirota > Dissulfurispira)
Genes are placed on KEGG's reference pathway by orthology. The organism may not use every step.

Reactions
Pyruvate => (S)-2-Acetolactate. (S)-2-Acetolactate + CO2 <=> 2 Pyruvate (R00226, EC 2.2.1.6). Catalysed by acetolactate synthase I/II/III large subunit: ilvB (JZK55_11660); acetolactate synthase I/III small subunit: ilvN (JZK55_11670).
Pyruvate => Acetyl-CoA. 2 Reduced ferredoxin + Acetyl-CoA + CO2 + 2 H+ <=> 2 Oxidized ferredoxin + Pyruvate + CoA (R01196, EC 1.2.7.1, 1.2.7.11). Catalysed by pyruvate ferredoxin oxidoreductase alpha subunit: JZK55_14090; pyruvate ferredoxin oxidoreductase beta subunit: JZK55_14080; pyruvate ferredoxin oxidoreductase delta subunit: JZK55_14100; pyruvate ferredoxin oxidoreductase gamma subunit: JZK55_14110; 2-oxoglutarate/2-oxoacid ferredoxin oxidoreductase subunit alpha: JZK55_04820, JZK55_05350; 2-oxoglutarate/2-oxoacid ferredoxin oxidoreductase subunit beta: JZK55_05340, JZK55_11880.
Butanoic acid => Butanoyl-CoA. ATP + Butanoic acid + CoA <=> AMP + Diphosphate + Butanoyl-CoA (R01176, EC 6.2.1.2). Catalysed by medium-chain acyl-CoA synthetase: JZK55_14810.

Compounds on the reference map, across all species
Pyruvate; Acetyl-CoA; L-Glutamate; 2-Oxoglutarate; Succinate; Succinyl-CoA; Fumarate; Methanol; Butanoyl-CoA; Acetoacetate; Acetone; Succinate semialdehyde; Butanoic acid; Acetoacetyl-CoA; 4-Aminobutanoate; (S)-3-Hydroxy-3-methylglutaryl-CoA; (R)-Malate; Diacetyl; (R)-Acetoin; Crotonoyl-CoA; 4-Hydroxybutanoic acid; (R)-3-Hydroxybutanoate; (S)-3-Hydroxybutanoyl-CoA; Maleic acid; Butanal; (S)-Acetoin; Propan-2-ol; Vinylacetyl-CoA; Glutaconyl-1-CoA; Butanoylphosphate; 2-Hydroxyglutarate; (R,R)-Butane-2,3-diol; (S,S)-Butane-2,3-diol; 2-Hydroxyglutaryl-CoA; (R)-3-Hydroxybutanoyl-CoA; (R)-3-((R)-3-Hydroxybutanoyloxy)butanoate; (S)-2-Acetolactate; 1-Butanol; Poly-beta-hydroxybutyrate; 3-Butynoate; 3-Butyn-1-al; 3-Butyn-1-ol; 4-Hydroxybutyryl-CoA; Methyl acetate; meso-2,3-Butanediol; Propane; Butane

Name of this pathway: Butanoate metabolism - Dissulfurispira thermophila
KEGG pathway dtp00650
Class: Metabolism > Carbohydrate metabolism

Related pathways
Glycolysis / Gluconeogenesis; Citrate cycle (TCA cycle); Alanine, aspartate and glutamate metabolism; Arginine and proline metabolism; Pyruvate metabolism; Vitamin B6 metabolism
